Organism: Brevibacterium linens. Proteins placed by automatic annotation (unreviewed entries).

Other members. Genes: AE0388_2163 (A0A0B9AAB0)

Pathway: protein glycosylation (protein modification) in Brevibacterium linens.
